Colanic Acid Building Blocks Biosynthesis (PW463486)

Organism: Prevotella disiens FB035-09AN
Category: Metabolic
Propagated by homology from PW000951

Description
The colonic acid building blocks biosynthesis starts with a Beta-D-Glucose undergoing a transport reaction mediated by a glucose PTS permease. The permease phosphorylates the Beta-D-Glucose, producing a Beta-D-Glucose 6-phosphate. This compound can either change to an Alpha-D-Glucose 6-phosphate spontaneously or into a fructose 6-phosphate through a glucose-6-phosphate isomerase. The latter compound can also be present in E.coli through the interaction of D-fructose and a mannose PTS permease which phosphorylate the D-fructose. Fructose 6-phosphate interacts in a reversible reaction with mannose-6-phosphate isomerase in order to produce a Alpha-D-mannose 6-phosphate. This compound can also be present in E.coli through the interaction of Alpha-D-mannose and a mannose PTS permease which phosphorylates the alpha-D-mannose. Alpha-D-mannose 6-phosphate interacts in a reversible reaction with a phosphomannomutase to produce a alpha-D-mannose 1-phosphate. This compound in turn with a hydrogen ion and gtp undergoes a reaction with a mannose-1-phosphate guanylyltransferase, releasing a pyrophosphate and producing a guanosine diphosphate mannose. Guanosine diphosphate mannose interacts with gdp-mannose 4,6-dehydratase releasing a water, and gdp-4-dehydro-6-deoxy-D-mannose. This compound in turn with hydrogen ion and NADPH interact with GDP-L-fucose synthase releasing NADP and producing a GDP-L-fucose. The Alpha-D-Glucose 6-phosphate interacts in a reversible reaction with phosphoglucomutase-1 to produce a alpha-D-glucose 1-phosphate. This in turn with UTP and hydrogen ion interact with UTP--glucose-1-phosphate uridyleltransferase releasing a pyrophosphate and UDP-glucose. UDP-glucose can either interact with galactose-1-phosphate uridylyltransferase to produce a UDP-galactose or in turn with NAD and water interact with UDP-glucose 6-dehydrogenase releasing a NADH and a hydrogen ion and producing a UDP-glucuronate. GDP-L-fucose, UDP-glucose, UDP-galactose and UDP-glucuronate are sugars that need to be activated in the form of nucleotide sugar prior to their assembly into colanic acid, also known as M antigen. Colanic acid is an extracellular polysaccharide which has been linked to a cluster of 19 genes(wca).

Proteins
GDP-mannose 4,6-dehydratase; GDP-L-fucose synthase; Glucose-1-phosphate thymidylyltransferase; UDP-glucose 6-dehydrogenase; Glucose-6-phosphate isomerase; Glutathione peroxidase; Ferrous iron transport protein B; Membrane protein; Pgi

Genes in the diagram
HMPREF9296_1353, HMPREF9296_1599, gmd, fcl, rfbA, HMPREF9296_0689, HMPREF9296_2549, pgi, HMPREF9296_1406, HMPREF9296_0533, HMPREF9296_1606, traJ, feoB, HMPREF9296_2609, HMPREF9296_0911, HMPREF9296_2632

Compounds and other labels in the diagram
D-Fructose; Fructose 6-phosphate; GDP-4-Dehydro-6-deoxy-D-mannose; GDP-L-fucose; Glucose 6-phosphate; Guanosine diphosphate mannose; Guanosine triphosphate; Hydrogen Ion; NAD; NADH; NADP; NADPH; Phosphate; Protein; Pyrophosphate; Uridine diphosphategalactose; Uridine diphosphate glucose; Uridine diphosphate glucuronic acid; Uridine triphosphate; Water; α-D-glucose-1-phosphate; α-D-mannose; α-D-mannose 1-phosphate; α-D-Mannose 6-phosphate; β-D-Glucose; β-D-Glucose 6-phosphate

Reactions among these elements
1. GDP-L-fucose + NADP <=> GDP-4-Dehydro-6-deoxy-D-mannose + NADPH; enzyme: GDP-L-fucose synthase
2. Guanosine diphosphate mannose => Water + GDP-4-Dehydro-6-deoxy-D-mannose; enzyme: GDP-mannose 4,6-dehydratase
3. Uridine diphosphate glucose + 2 NAD + Water => Uridine diphosphate glucuronic acid + 2 NADH; enzyme: UDP-glucose 6-dehydrogenase
4. β-D-Glucose 6-phosphate <=> Glucose 6-phosphate; enzyme: Glucose-6-phosphate isomerase, glucose-6-phosphate isomerase
5. β-D-Glucose 6-phosphate <=> Fructose 6-phosphate; enzyme: Glucose-6-phosphate isomerase
6. Fructose 6-phosphate <=> Glucose 6-phosphate; enzyme: Glucose-6-phosphate isomerase